tRNA modification in Candidatus Paceibacterota bacterium

Genome GCA_030583745.1 (Other_Bacteria); 12 of 67 orthologous groups present.

- DusA, tRNA-dihydrouridine synthase (COG0042; EC 1.3.1.91): QY304_00740 (WKZ26613.1, 329 aa)
- MiaA, tRNA A37 N6-isopentenylltransferase MiaA (COG0324; EC 2.5.1.75): QY304_01580 (WKZ26774.1, 303 aa)
- TsaD, tRNA A37 threonylcarbamoyltransferase TsaD (COG0533; EC 2.3.1.234): QY304_01825 (WKZ26814.1, 411 aa)
- TsaE, tRNA A37 threonylcarbamoyladenosine biosynthesis protein TsaE (COG0802): QY304_02755 (WKZ26288.1, 153 aa)
- TcdA, tRNA A37 threonylcarbamoyladenosine dehydratase (COG1179): QY304_00850 (WKZ26634.1, 352 aa)
- Trm11, tRNA G10 N-methylase Trm11 (COG1041; EC 2.1.1.214): QY304_01175 (WKZ26695.1, 247 aa)
- TrmD, tRNA G37 N-methylase TrmD (COG0336; EC 2.1.1.228): QY304_00315 (WKZ26536.1, 226 aa)
- PcnB, tRNA nucleotidyltransferase/poly(A) polymerase (COG0617; EC 2.7.7.72): QY304_03035 (WKZ26340.1, 495 aa)
- SpoU, tRNA G18 (ribose-2'-O)-methylase SpoU (COG0566; EC 2.1.1.34): QY304_00400 (WKZ26552.1, 197 aa), QY304_02730 (WKZ26284.1, 160 aa)
- Tgt, Queuine/archaeosine tRNA-ribosyltransferase (COG0343; EC 2.4.2.29): QY304_00935 (WKZ26651.1, 411 aa)
- Dcm, tRNA-C38 C5-methylase DNMT2/TRDMT1 (COG0270; EC 2.1.1.204): QY304_00675 (WKZ26824.1, 316 aa)
- CmoM, tRNA-U34 5-carboxymethoxyuridine methylase CmoM (COG2227; EC:2.1.1.-): QY304_01585 (WKZ26775.1, 256 aa)
Not found in this genome: MiaB (COG0621), MiaE (COG4445), TsaB (COG1214), TsaC (COG0009), Bud32 (COG3642), Pcc1 (COG2892), TrmB (COG0220), MnmA (COG0482), MnmC (COG4121), MnmE (COG0486), MnmG (COG0445), QueA (COG0809), QueC (COG0603), QueD (COG0720), QueE (COG0602), QueFC (COG0780), QueG (COG1600), CCA1 (COG1746), Cgi121 (COG1617), Gcd14 (COG2519), Pus10 (COG1258), SEN2 (COG1676), SelU (COG2603), TadA (COG0590), Tan1 (COG1818), RluF (COG1187), Thg1 (COG4021), TiaS (COG1571), TilS (COG0037), TmcA (COG1444), TmcAL (COG1323), Trl1 (COG5324), Trm4 (COG0144), Trm5 (COG2520), Trm7 (COG0293), TrmA (COG2265), TrmFO (COG1206), TrmJ (COG0565), CmoB (COG0500), TapT (COG1187), TrmK (COG2384), TrmL (COG0219), TrmN6 (COG4123), TrmO (COG1720), TrmR (COG4122), TrmY (COG1901), Trm1 (COG1867), Trm10 (COG2419), Trm14 (COG0116), TruA (COG0101), TruB (COG0130), TruD (COG0585), Tyw1 (COG0731), Tyw3 (COG1590),  (COG2117)
